# Vesicle trafficking > post-Golgi trafficking > clathrin coated vesicle (CCV) machinery > AP-4 vacuole cargo adaptor complex > medium subunit mu (AP4M)

Organism: Micromonas commoda
Source: MapMan bin assignment (PLAZA 5.0)

Genes assigned to this bin (1):
- MCO05G733

Identifier: 22.3.1.5.3
Parent bin: Vesicle trafficking > post-Golgi trafficking > clathrin coated vesicle (CCV) machinery > AP-4 vacuole cargo adaptor complex
